One subsystem of 16bestgem Nannochloropsis gaditana, a genome-scale metabolic model of Microchloropsis gaditana: 9 reactions and 9 genes.

1. pyridoxal-5'-phosphate phosphohydrolase
   pyridoxal 5'-phosphate + H2O -> pyridoxal + phosphate  (cytosol)
   Genes: Naga_100006g87 and Naga_100005g112

2. Pyridoxine:NADP+ 4-oxidoreductase
   NADP+ + pyridoxine <-> H+ + NADPH + pyridoxal  (cytosol)
   Genes: Naga_100177g9

3. pyridoxal kinase
   pyridoxal + ATP -> pyridoxal 5'-phosphate + H+ + ADP  (cytosol)
   Genes: Naga_100023g60

4. pyridoxamine 5 -phosphate oxidase
   dioxygen + H2O + pyridoxamine 5'-phosphate -> pyridoxal 5'-phosphate + ammonium + hydrogen peroxide  (cytosol)
   Genes: (Naga_100634g3 and Naga_100118g20) or (Naga_100049g28) or (Naga_100044g35) or (Naga_100501g2) or (Naga_100634g3) or (Naga_100118g20)

5. pyridoxal kinase
   ATP + pyridoxine -> pyridoxine 5'-phosphate + H+ + ADP  (cytosol)
   Genes: Naga_100023g60

6. pyridoxamine 5 -phosphate oxidase
   dioxygen + pyridoxine 5'-phosphate -> hydrogen peroxide + pyridoxal 5'-phosphate  (cytosol)
   Genes: (Naga_100634g3 and Naga_100118g20) or (Naga_100049g28) or (Naga_100044g35) or (Naga_100501g2) or (Naga_100634g3) or (Naga_100118g20)

7. pyridoxine-5'-phosphate phosphohydrolase
   pyridoxine 5'-phosphate + H2O -> pyridoxine + phosphate  (cytosol)
   Genes: Naga_100006g87 and Naga_100005g112

8. pyridoxal kinase
   ATP + pyridoxamine -> H+ + ADP + pyridoxamine 5'-phosphate  (cytosol)
   Genes: Naga_100023g60

9. pyridoxamine-5'-phosphate phosphohydrolase
   pyridoxamine 5'-phosphate + H2O -> pyridoxamine + phosphate  (cytosol)
   Genes: Naga_100006g87 and Naga_100005g112

Subsystem: pyridoxal 5'-phosphate salvage II (plants)